# Solute transport > primary active transport > P-type ATPase superfamily > P1 family

Organism: Salvia bowleyana
Source: MapMan bin assignment (PLAZA 5.0)

Solute transport > primary active transport > P-type ATPase superfamily > P1 family > P1B-type heavy metal cation-transporting ATPase (HMA) (6):
- SalBow5G0065
- SalBow3G0747
- SalBow8G0685
- SalBow5G5487
- SalBow5G1460
- SalBow7G3790

Identifier: 24.1.2.1
Parent bin: Solute transport > primary active transport > P-type ATPase superfamily
Child terms with annotated genes: Solute transport > primary active transport > P-type ATPase superfamily > P1 family > P1B-type heavy metal cation-transporting ATPase (HMA) (6)
